Organism: Halocynthiibacter styelae. Proteins placed by automatic annotation (unreviewed entries).

Sub-pathway: 7,8-dihydroneopterin triphosphate from GTP
Step 1 of 1: GTP cyclohydrolase I (EC 3.5.4.16). Genes: folE2 (H1D41_14950, A0A8J7J803)
  GTP + H2O = 7,8-dihydroneopterin 3'-triphosphate + formate + H(+) [RHEA:17473]

Pathway: 7,8-dihydroneopterin triphosphate biosynthesis (cofactor biosynthesis) in Halocynthiibacter styelae.
